MapMan bin: Photosynthesis > photorespiration > hydroxypyruvate reductase activities > peroxisomal hydroxypyruvate reductase (HPR1)
Species: Chenopodium quinoa
Database: MapMan bin assignment (PLAZA 5.0)
Identifier: 1.3.6.1
Parent bin: Photosynthesis > photorespiration > hydroxypyruvate reductase activities

Genes assigned to this bin (2):
- LOC110709136 (glycerate dehydrogenase HPR, peroxisomal-like)
- LOC110739182 (glycerate dehydrogenase HPR, peroxisomal)
